Taurine and hypotaurine metabolism - Hyphomicrobium denitrificans ATCC 51888
KEGG pathway hdn00430
Organism: Hyphomicrobium denitrificans ATCC 51888 (Prokaryotes > Bacteria > Alphaproteobacteria > Hyphomicrobium)
The steps and any description are KEGG's general ones. This genome's genes are matched to them by orthology.
Class: Metabolism > Metabolism of other amino acids

Phosphate acetyltransferase-acetate kinase pathway, acetyl-CoA => acetate (module M00579, complete in this genome):
Step 1: Acetyl-CoA <=> Acetyl phosphate. Acetyl-CoA + Orthophosphate <=> CoA + Acetyl phosphate (R00230, EC 2.3.1.8). Catalysed by phosphate acetyltransferase: Hden_2028, Hden_2053.
Step 2: Acetyl phosphate <=> Acetate. ATP + Acetate <=> ADP + Acetyl phosphate (R00315, EC 2.7.2.1). Catalysed by acetate kinase: Hden_2029, Hden_2052.

Further reactions:
- Taurine => 5-L-Glutamyl-taurine. (5-L-Glutamyl)-peptide + Taurine <=> Peptide + 5-L-Glutamyl-taurine (R01687, EC 2.3.2.2). Catalysed by gamma-glutamyltranspeptidase / glutathione hydrolase: Hden_2667.
- L-Alanine <=> Pyruvate. L-Alanine + NAD+ + H2O <=> Pyruvate + Ammonia + NADH + H+ (R00396, EC 1.4.1.1). Catalysed by alanine dehydrogenase: Hden_0970.

Modules complete in this genome:
- Phosphate acetyltransferase-acetate kinase pathway, acetyl-CoA => acetate (M00579)
